Glycogen metabolism in Salarias fasciatus

Class: Glycan biosynthesis. Proteins placed by automatic annotation (unreviewed entries).

Other members. Genes: phka2 (A0A672FZQ0), phkb (A0A672I2A9), phka1a (A0A672IGZ4)
